One subsystem of EMBL GEMs Lutibacter maritimus DSM 24450, a genome-scale metabolic model of Lutibacter maritimus DSM 24450: 16 reactions and 12 genes.
The model file names no subsystems; reactions are grouped by the subsystem or pathway that their identifiers have in BiGG, VMH, KEGG or MetaCyc, so a group may be only a fragment of its pathway.

reaction | equation | compartment | EC | gene rule | PMID
Allantoate amidinohydrolase  reversible | Allantoate + H2O <=> (-)-Ureidoglycolate + Urea | cytosol | 3.5.3.4 | - | -
N-Formyl-L-glutamate amidohydrolase | H2O + N-Formyl-L-glutamate => Formate + L-Glutamate + 2 H+ | cytosol | 3.5.1.68 | - | -
Histidinol-phosphate transaminase | L-Glutamate + 3-(Imidazol-4-yl)-2-oxopropyl phosphate => 2-Oxoglutarate + L-Histidinol phosphate | cytosol | 2.6.1.9 | WP_090230109.1 | -
Histidinol-phosphatase | H2O + L-Histidinol phosphate => L-Histidinol + Phosphate | cytosol | 3.1.3.15 | WP_090230395.1 | -
Histidinol dehydrogenase | H2O + L-Histidinol + 2 NAD+ => 3 H+ + L-Histidine + 2 NADH | cytosol | 1.1.1.23 | WP_090230112.1 | -
Histidase r | L-Histidine => Ammonium + Urocanate | cytosol | 4.3.1.3 | WP_090229430.1 | -
Urocanase | H2O + Urocanate => 4-Imidazolone-5-propanoate | cytosol | 4.2.1.49 | WP_090225003.1 | -
Imidazolonepropionase | H2O + 4-Imidazolone-5-propanoate => H+ + N-Formimidoyl-L-glutamate | cytosol | 3.5.2.7 | WP_090222321.1 | -
Formimidoylglutamase | H+ + H2O + N-Formimidoyl-L-glutamate => L-Glutamate + Formamide | cytosol | 3.5.3.8 | WP_090226095.1 | -
Phosphoribosylpyrophosphate synthetase | ATP + Alpha-D-Ribose 5-phosphate <=> AMP + H+ + 5-Phospho-alpha-D-ribose 1-diphosphate | cytosol | 2.7.6.1 | WP_090223762.1 | -
ATP phosphoribosyltransferase | ATP + 5-Phospho-alpha-D-ribose 1-diphosphate => Diphosphate + 1-(5-Phosphoribosyl)-ATP | cytosol | 2.4.2.17 | WP_090230118.1 | -
Phosphoribosyl-ATP pyrophosphatase | H2O + 1-(5-Phosphoribosyl)-ATP => H+ + Diphosphate + 1-(5-Phosphoribosyl)-AMP | cytosol | 3.6.1.31 | WP_090230079.1 or WP_090230112.1 | -
Phosphoribosyl-AMP cyclohydrolase | H2O + 1-(5-Phosphoribosyl)-AMP => 1-(5-Phosphoribosyl)-5-[(5-phosphoribosylamino)methylideneamino]imidazole-4-carboxamide | cytosol | 3.5.4.19 | WP_090230079.1 or WP_090230112.1 | -
1-(5-phosphoribosyl)-5-[(5-phosphoribosylamino)methylideneamino)imidazole-4-carboxamide isomerase | 1-(5-Phosphoribosyl)-5-[(5-phosphoribosylamino)methylideneamino]imidazole-4-carboxamide <=> 5-[(5-phospho-1-deoxyribulos-1-ylamino)methylideneamino]-1-(5-phosphoribosyl)imidazole-4-carboxamide | cytosol | 5.3.1.16 | WP_090230097.1 | -
Imidazole-glycerol-3-phosphate synthase | L-Glutamine + 5-[(5-phospho-1-deoxyribulos-1-ylamino)methylideneamino]-1-(5-phosphoribosyl)imidazole-4-carboxamide => 5-Amino-1-(5-Phospho-D-ribosyl)imidazole-4-carboxamide + D-erythro-1-(Imidazol-4-yl)glycerol 3-phosphate + L-Glutamate + H+ | cytosol | 4.1.3.- | WP_090230092.1 | -
Imidazoleglycerol-phosphate dehydratase | D-erythro-1-(Imidazol-4-yl)glycerol 3-phosphate => H2O + 3-(Imidazol-4-yl)-2-oxopropyl phosphate | cytosol | 4.2.1.19 | WP_090230395.1 | -

Genes: WP_090230118.1, WP_090226095.1, WP_090229430.1, WP_090230112.1, WP_090230395.1, WP_090230109.1, WP_090230092.1, WP_090222321.1, WP_090230079.1, WP_090230097.1, WP_090223762.1, WP_090225003.1

Subsystem: Histidine metabolism